DTTP biosynthesis in Wenzhouxiangella sediminis

Class: Pyrimidine metabolism. Proteins placed by automatic annotation (unreviewed entries).

Member: thymidylate synthase (EC 2.1.1.45). Genes: thyA (DZC52_08680, A0A3E1K8U4)
  dUMP + (6R)-5,10-methylene-5,6,7,8-tetrahydrofolate = 7,8-dihydrofolate + dTMP [RHEA:12104]
